EMBL GEMs Loktanella hongkongensis DSM 17492: Fatty acid activation
Organism: Loktanella hongkongensis DSM 17492
3 reactions and 1 gene.
The model file names no subsystems; reactions are grouped by the subsystem or pathway that their identifiers have in BiGG, VMH, KEGG or MetaCyc, so a group may be only a fragment of its pathway.

- ATP + CoA + Hexadecanoate (n-C16:0) -> AMP + Palmitoyl-CoA (n-C16:0CoA) + Diphosphate in the cytosol. Fatty acid  CoA ligase  hexadecanoate (EC 6.2.1.3), encoded by WP_017929716.1.
- ATP + CoA + Hexadecenoate (n-C16:1) -> AMP + Hexadecenoyl-CoA (n-C16:1CoA) + Diphosphate in the cytosol. Fatty acid  CoA ligase  hexadecenoate, encoded by WP_017929716.1.
- ATP + CoA + Octadecenoate (n-C18:1) -> AMP + Octadecenoyl-CoA (n-C18:1CoA) + Diphosphate in the cytosol. Fatty acid  CoA ligase  octadecenoate, encoded by WP_017929716.1.